Organism: Aquilegia coerulea
Source: AcoeruleaCyc enzyme list, placed on PMN pathways by enzyme name (computationally predicted pathway/genome database)

Reaction steps:
1. starch + n ATP + n H2O => a 6-phosphogluco-amylopectin + n AMP + n phosphate (EC 2.7.9.4)
   no enzyme is linked to this step in the database
2. a 6-phosphogluco-amylopectin + n ATP + n H2O => a 6-phosphogluco-3-phosphogluco-amylopectin + n AMP + n phosphate (EC 2.7.9.5)
   enzyme: 6-phosphoglucan starch, water dikinase, encoded by Aqcoe1G425800
3. a 6-phosphogluco-3-phosphogluco-amylopectin + n H2O => an exposed unphosphorylated, unbranched malto-oligosaccharide tail on amylopectin + n phosphate (EC 3.1.3)
   enzyme: 6-phosophogluco-3-phosphogluco-starch phosphatase, encoded by Aqcoe1G399500
4. a 6-phosphogluco-amylopectin + n H2O => an exposed unphosphorylated, unbranched malto-oligosaccharide tail on amylopectin + n phosphate (EC 3.1.3)
   enzyme: 6-phosophogluco-starch phosphatase, encoded by Aqcoe1G399500
   follows step 1
5. an exposed unphosphorylated, unbranched malto-oligosaccharide tail on amylopectin + n H2O => maltose + an exposed unphosphorylated, (α-1,6)-branched malto-oligosaccharide tail on amylopectin (EC 3.2.1.2)
   no enzyme is linked to this step in the database
   follows step 3
6. an exposed unphosphorylated, (α-1,6)-branched malto-oligosaccharide tail on amylopectin + n H2O => amylopectin + n linear malto-oligosaccharide (EC 3.2.1.68)
   no enzyme is linked to this step in the database
   follows step 7
7. a linear malto-oligosaccharide + H2O => a linear malto-oligosaccharide + maltose (EC 3.2.1.2)
   no enzyme is linked to this step in the database
8. a glucan + maltotriose <=> a glucan + D-glucopyranose (EC 2.4.1.25)
   no enzyme is linked to this step in the database
9. an exposed unphosphorylated, unbranched malto-oligosaccharide tail on amylopectin + n H2O => amylopectin + maltose (EC 3.2.1.2)
   no enzyme is linked to this step in the database
   follows step 3, 4

Genes (2): Aqcoe1G425800, Aqcoe1G399500

Pathway name: starch degradation II

Identifier: PWY-6724
Synonyms: starch mobilization in chloroplast stroma; transitory starch degradation in chloroplast stroma; starch degradation in chloroplast stroma
Pathway class: Starch Degradation
Linked pathways: starch -> starch biosynthesis; D-GLUCOSE -> to cytosol -> sucrose biosynthesis I (from photosynthesis)
Evidence in the reference record: computational, experimental
References: PMID 12508068, 10907795, 15286293, 20443193, 11468361, 9750347, 9761796, 11359613, 12508060, 10652124, 20192737, 17631522, 20018599, 19141707

Summary (from the reference record of this pathway):
General Background Plants accumulate and mobilize starch in both photosynthetic tissue (leaves) and non-photosynthetic storage tissues (such as tuber and seed endosperm). In leaves, starch is synthesized during the light period and is degraded during the dark period. In storage tissues, starch is degraded during tuber sprouting and seed germinating. Except for seed endosperm where starch degradation occurs in an acellular tissue, starch degradation generally occurs in the plastids (chloroplast of leaves and amyloplast of tubers) where starch accumulates. Isoforms of the starch degradation enzymes are also found and in many cases abundant in extra-plastidic subcellular locations in leaves and tubers. Their physiological functions are not well understood [PMID 20192737]. About This Pathway In leaves, starch biosynthesis leads to the formation of granules in the chloroplast stroma during the light period and the granules are degraded during the dark period. The starch granules have very complex structures. Starch is composed of two different polyglucan chains, amylopectins and α-amyloses. The amylopectin chains form double helices that are tightly packed in layers of crystalline lamellae. Starch degradation must proceed from the outside of these granules and requires the disruption of the tight association between amylopectin chains [PMID 20192737]. Recent work has helped to reveal multiple enzymes that are involved in making the exterior polyglucan chains on the starch polymers more accessible to hydrolytic degradation. Notably, in Arabidopsis two enzymes, glucan, water dikinase (GWD) [PMID 16914145, 17666166] and phosphoglucan, water dikinase (PWD) [PMID 15686522, 15618411] sequentially catalyze the addition of phosphate to the C6 and then the C3 residues of glucosyl residues in the amylopectin chains to move them from an insoluble to a soluble state [PMID 19325165, 20192737]. The SEX4 glucan phosphatase can help to make these soluble chains better substrates for the hydrolytic activity of β-amylases by removing the phosphates residues [PMID 20192737]. β-amylases such as BAM3 remove maltose units from the α-1,4-linked unbranched chains of the amylopectin. Maltose is then transported out of the chloroplast for inclusion in various cytosolic sugar metabolism pathways. As BAM3 and other chloroplastic β-amylases release maltose from the exposed chains, they eventually encounter branch points introduced by α-1,6-linked glucosyl residues. Glucoses linked in this manner are not substrates for β-amylases so these enzymes cannot act on the exposed chains again until a debranching enzyme, such as isoamylase 3 (ISA3) removes the α-1,6 linkages. Chloroplastic β-amylases can then continue to release maltose units for export. Malto-oligosaccharide chains containing fewer than four glucosyl residues can be acted on by DPE1 or other chloroplastic disproportionating enzymes to release glucose. This glucose is also be transported to the cytosol for use in sugar metabolism [PMID 20192737]. Though it is not depicted in this pathway, Chloroplastic β-amylases enzymes also likey act on any α-1,4-linked-malto-oligosaccharide chains that are free in the stroma that contain at least four glucose residues [PMID 20192737]. In some species, including Chlamydomonas reinhardtii [PMID 17018036]and Oryza sativa (rice) [PMID 18621947], the malto-oligosaccharides may also be broken down to α-D-glucose 1-phosphate by malto-oligosaccharide phosphorylase enzymes (see reaction). Although a chloroplastic enzyme with this activity can be found in Arabidopsis (PHS1), there is no evidence that it actually participates in starch degradation in that species [PMID 15173560]. In general, the potential in planta role of these enzymes in starch degradation remains a matter of on-going debate and investigation [PMID 20192737].
